Organism: Thiothrix subterranea Ku-5, genome GCF_016772315.1 (Gammaproteobacteria); 6 of 8 orthologous groups of one pathway present.

- UbiE, Ubiquinone/menaquinone biosynthesis C-methylase UbiE/MenG (COG2226): HMY34_RS00495 (WP_228287940.1, 245 aa), HMY34_RS00600 (WP_202717238.1, 289 aa), HMY34_RS05770 (WP_202718338.1, 266 aa), HMY34_RS13855 (WP_202716059.1, 277 aa), HMY34_RS14435 (WP_202716150.1, 250 aa), HMY34_RS17925 (WP_202716788.1, 232 aa), HMY34_RS19530 (WP_202717072.1, 373 aa)
- BioF, 7-keto-8-aminopelargonate synthetase (COG0156; EC 2.3.1.47): HMY34_RS10095 (WP_202715367.1, 390 aa)
  6-carboxyhexanoyl-[ACP] + L-alanine + H(+) = (8S)-8-amino-7-oxononanoate + holo-[ACP] + CO2
- BioA, Adenosylmethionine-8-amino-7-oxononanoate aminotransferase (COG0161; EC 2.6.1.62): HMY34_RS18280 (WP_202716846.1, 433 aa)
  (8S)-8-amino-7-oxononanoate + S-adenosyl-L-methionine = S-adenosyl-4-methylsulfanyl-2-oxobutanoate + (7R,8S)-7,8-diammoniononanoate
- BioD, Dethiobiotin synthetase (COG0132; EC 6.3.3.3): HMY34_RS10940 (WP_202715531.1, 219 aa)
  (7R,8S)-7,8-diammoniononanoate + CO2 + ATP = (4R,5S)-dethiobiotin + ADP + phosphate + 3 H(+)
- BioB, Biotin synthase (COG0502; EC 2.8.1.6): HMY34_RS06555 (WP_202718476.1, 323 aa)
  (4R,5S)-dethiobiotin + (sulfur carrier)-SH + 2 reduced [2Fe-2S]-[ferredoxin] + 2 S-adenosyl-L-methionine = (sulfur carrier)-H + biotin + 2 5'-deoxyadenosine + 2 L-methionine + 2 oxidized [2Fe-2S]-[ferredoxin]
- BirA2, Biotin-protein ligase (COG0340; EC 6.3.4.15): HMY34_RS04950 (WP_202718191.1, 268 aa)
  biotin + L-lysyl-[protein] + ATP = N(6)-biotinyl-L-lysyl-[protein] + AMP + diphosphate + H(+)
Not found in this genome: CypX (COG2124), BioW (COG1424)

Pathway or system: Biotin biosynthesis.
